A KEGG organism pathway
Organism: Pogonomyrmex barbatus (red harvester ant) (Eukaryotes > Animals > Insects > Hymenoptera)
Derived from the reference map by orthology, which does not show that the pathway is active here.

Reaction sequence 1
1) [Protein]-L-serine => (Xyl)1 (Ser)1. UDP-D-xylose + [Protein]-L-serine <=> UDP + G00154 (R05925, EC 2.4.2.26). Catalysed by protein xylosyltransferase: oxt (105423976).
2) (Xyl)1 (Ser)1 => (Gal)1 (Xyl)1 (Ser)1. UDP-D-galactose + G00154 <=> UDP + G00155 (R05926, EC 2.4.1.133). Catalysed by xylosylprotein 4-beta-galactosyltransferase: beta4GalT7 (105432394).
3) (Gal)1 (Xyl)1 (Ser)1 => (Gal)2 (Xyl)1 (Ser)1. UDP-D-galactose + G00155 <=> UDP + G00156 (R05927, EC 2.4.1.134). Catalysed by galactosylxylosylprotein 3-beta-galactosyltransferase: beta3GalTII (105426350).
4) (Gal)2 (Xyl)1 (Ser)1 => (Gal)2 (GlcA)1 (Xyl)1 (Ser)1. UDP-D-glucuronate + G00156 <=> UDP + G00157 (R05928, EC 2.4.1.135). Catalysed by galactosylgalactosylxylosylprotein 3-beta-glucuronosyltransferase 3: GlcAT-I (105430454).

Reaction sequence 2 (genes listed for only part of it)
1) (Gal)2 (GlcA)1 (Xyl)1 (Ser)1 => (Gal)2 (GalNAc)1 (GlcA)1 (Xyl)1 (Ser)1. Reaction R05929. No gene is listed for this step.
2) (Gal)2 (GalNAc)1 (GlcA)1 (Xyl)1 (Ser)1 => (Gal)2 (GalNAc)1 (GlcA)2 (Xyl)1 (Ser)1. UDP-D-glucuronate + G00158 <=> UDP + G00159 (R05931, EC 2.4.1.226). Catalysed by chondroitin polymerizing factor: Chpf (105423151); chondroitin sulfate synthase: Chsy (105427976).
3) (Gal)2 (GalNAc)1 (GlcA)2 (Xyl)1 (Ser)1 => (Gal)2 (GalNAc)2 (GlcA)2 (Xyl)1 (Ser)1. UDP-N-acetyl-D-galactosamine + G00159 <=> UDP + G00160 (R05932, EC 2.4.1.175). Catalysed by chondroitin polymerizing factor: Chpf; chondroitin sulfate synthase: Chsy.

Other genes on the map
  105425998: carbohydrate sulfotransferase 11-like [K01017; EC 2.8.2.5]
  105427651: carbohydrate sulfotransferase 11 [K01017; EC 2.8.2.5]

The pathway described above: Glycosaminoglycan biosynthesis - chondroitin sulfate / dermatan sulfate - Pogonomyrmex barbatus (red harvester ant)
KEGG pathway pbar00532
Class: Metabolism > Glycan biosynthesis and metabolism

Modules complete in this genome
  Glycosaminoglycan biosynthesis, linkage tetrasaccharide (M00057)
